Coenzyme metabolism > chlorophyll metabolism
Malus domestica, MapMan bin assignment (PLAZA 5.0)

Identifier: 7.13
Parent bin: Coenzyme metabolism
Child terms with annotated genes: Coenzyme metabolism > chlorophyll metabolism > chlorophyll biosynthesis (26); Coenzyme metabolism > chlorophyll metabolism > chlorophyll catabolism (18); Coenzyme metabolism > chlorophyll metabolism > chlorophyll homeostasis (2)

Coenzyme metabolism > chlorophyll metabolism > chlorophyll biosynthesis (26):
MD00G1061800, MD00G1178300, MD02G1110900, MD03G1046500, MD03G1170000, MD03G1176300, MD03G1223800, MD04G1040300, MD05G1304900, MD06G1131500, MD06G1193900, MD06G1208500, MD08G1162200, MD09G1118200, MD10G1284000, MD11G1049300, MD11G1241700, MD12G1073700, MD12G1171900, MD13G1173600, MD14G1072000, MD14G1147900, MD14G1201100, MD14G1218800, MD15G1248800,
MD15G1347600

Coenzyme metabolism > chlorophyll metabolism > chlorophyll catabolism (18):
- MD02G1045900
- MD11G1279400
- MD15G1283600
- MD03G1259000
- MD15G1184100
- MD11G1149200
- MD13G1198800
- MD00G1131800
- MD13G1227100
- MD08G1001000
- MD07G1025100
- MD02G1299000
- MD16G1198900
- MD02G1262200
- MD05G1008700
- MD03G1259100
- MD16G1199000
- MD04G1070300

Coenzyme metabolism > chlorophyll metabolism > chlorophyll homeostasis (2):
- MD00G1220600
- MD06G1033000
